Peptidoglycan biosynthesis in Clostridium senegalense

Class: Cell wall biogenesis. Proteins placed by automatic annotation (unreviewed entries).

Member: D-alanine--D-alanine ligase (EC 6.3.2.4). Genes: ddl (G3M99_04180, A0A6M0GZY5)
  2 D-alanine + ATP = D-alanyl-D-alanine + ADP + phosphate + H(+) [RHEA:11224]
Member: UDP-N-acetylmuramate dehydrogenase (EC 1.3.1.98). Genes: murB (G3M99_12380, A0A6M0H552)
  UDP-N-acetyl-alpha-D-muramate + NADP(+) = UDP-N-acetyl-3-O-(1-carboxyvinyl)-alpha-D-glucosamine + NADPH + H(+) [RHEA:12248]
Member: glutamate racemase (EC 5.1.1.3). Genes: murI (G3M99_15800, A0A6M0H6W8)
  L-glutamate = D-glutamate [RHEA:12813]
Member: UDP-N-acetylmuramoyl-L-alanine--D-glutamate ligase (EC 6.3.2.9). Genes: murD (G3M99_12485, A0A6M0H570)
  UDP-N-acetyl-alpha-D-muramoyl-L-alanine + D-glutamate + ATP = UDP-N-acetyl-alpha-D-muramoyl-L-alanyl-D-glutamate + ADP + phosphate + H(+) [RHEA:16429]
Member: UDP-N-acetylglucosamine 1-carboxyvinyltransferase (EC 2.5.1.7). Genes: murA (G3M99_05555, A0A6M0H280), murA (G3M99_14810, A0A6M0H916)
  phosphoenolpyruvate + UDP-N-acetyl-alpha-D-glucosamine = UDP-N-acetyl-3-O-(1-carboxyvinyl)-alpha-D-glucosamine + phosphate [RHEA:18681]
Member: UDP-N-acetylmuramate--L-alanine ligase (EC 6.3.2.8). Genes: murC (G3M99_16665, A0A6M0H6T3)
  UDP-N-acetyl-alpha-D-muramate + L-alanine + ATP = UDP-N-acetyl-alpha-D-muramoyl-L-alanine + ADP + phosphate + H(+) [RHEA:23372]
Member: UDP-N-acetylmuramoyl-L-alanyl-D-glutamate--2,6-diaminopimelate ligase (EC 6.3.2.13). Genes: murE (G3M99_01425, A0A6M0H0C2)
  UDP-N-acetyl-alpha-D-muramoyl-L-alanyl-D-glutamate + meso-2,6-diaminopimelate + ATP = UDP-N-acetyl-alpha-D-muramoyl-L-alanyl-gamma-D-glutamyl-meso-2,6-diaminopimelate + ADP + phosphate + H(+) [RHEA:23676]
Member: peptidoglycan glycosyltransferase (EC 2.4.99.28). Genes: rodA (G3M99_00625, A0A6M0GYW0), G3M99_03330 (A0A6M0H1D7), G3M99_09705 (A0A6M0H4X3)
  [GlcNAc-(1->4)-Mur2Ac(oyl-L-Ala-gamma-D-Glu-L-Lys-D-Ala-D-Ala)](n)-di-trans,octa-cis-undecaprenyl diphosphate + beta-D-GlcNAc-(1->4)-Mur2Ac(oyl-L-Ala-gamma-D-Glu-L-Lys-D-Ala-D-Ala)-di-trans,octa-cis-undecaprenyl diphosphate = [GlcNAc-(1->4)-Mur2Ac(oyl-L-Ala-gamma-D-Glu-L-Lys-D-Ala-D-Ala)](n+1)-di-trans,octa-cis-undecaprenyl diphosphate + di-trans,octa-cis-undecaprenyl diphosphate + H(+) [RHEA:23708]
Member: UDP-N-acetylmuramoyl-tripeptide--D-alanyl-D-alanine ligase (EC 6.3.2.10). Genes: murF (G3M99_01430, A0A6M0H087)
  D-alanyl-D-alanine + UDP-N-acetyl-alpha-D-muramoyl-L-alanyl-gamma-D-glutamyl-meso-2,6-diaminopimelate + ATP = UDP-N-acetyl-alpha-D-muramoyl-L-alanyl-gamma-D-glutamyl-meso-2,6-diaminopimeloyl-D-alanyl-D-alanine + ADP + phosphate + H(+) [RHEA:28374]
Member: phospho-N-acetylmuramoyl-pentapeptide-transferase (EC 2.7.8.13). Genes: mraY (G3M99_01435, A0A6M0GYL2)
  UDP-N-acetyl-alpha-D-muramoyl-L-alanyl-gamma-D-glutamyl-meso-2,6-diaminopimeloyl-D-alanyl-D-alanine + di-trans,octa-cis-undecaprenyl phosphate = di-trans,octa-cis-undecaprenyl diphospho-N-acetyl-alpha-D-muramoyl-L-alanyl-D-glutamyl-meso-2,6-diaminopimeloyl-D-alanyl-D-alanine + UMP [RHEA:28386]
Member: undecaprenyldiphospho-muramoylpentapeptide beta-N-acetylglucosaminyltransferase (EC 2.4.1.227). Genes: murG (G3M99_01090, A0A6M0GXY6)
  di-trans,octa-cis-undecaprenyl diphospho-N-acetyl-alpha-D-muramoyl-L-alanyl-D-glutamyl-meso-2,6-diaminopimeloyl-D-alanyl-D-alanine + UDP-N-acetyl-alpha-D-glucosamine = di-trans,octa-cis-undecaprenyl diphospho-[N-acetyl-alpha-D-glucosaminyl-(1->4)]-N-acetyl-alpha-D-muramoyl-L-alanyl-D-glutamyl-meso-2,6-diaminopimeloyl-D-alanyl-D-alanine + UDP + H(+) [RHEA:31227]
Member: lipid II isoglutaminyl synthase (glutamine-hydrolyzing) (EC 6.3.5.13); glutaminase (EC 3.5.1.2). Genes: gatD (G3M99_07760, A0A6M0H3D3)
  beta-D-GlcNAc-(1->4)-Mur2Ac(oyl-L-Ala-gamma-D-Glu-L-Lys-D-Ala-D-Ala)-di-trans,octa-cis-undecaprenyl diphosphate + L-glutamine + ATP + H2O = beta-D-GlcNAc-(1->4)-Mur2Ac(oyl-L-Ala-D-isoglutaminyl-L-Lys-D-Ala-D-Ala)-di-trans,octa-cis-undecaprenyl diphosphate + L-glutamate + ADP + phosphate + H(+) [RHEA:57928]
  L-glutamine + H2O = L-glutamate + NH4(+) [RHEA:15889]
Member: lipid II isoglutaminyl synthase (glutamine-hydrolyzing) (EC 6.3.5.13). Genes: murT (G3M99_07765, A0A6M0H2B5)
  beta-D-GlcNAc-(1->4)-Mur2Ac(oyl-L-Ala-gamma-D-Glu-L-Lys-D-Ala-D-Ala)-di-trans,octa-cis-undecaprenyl diphosphate + L-glutamine + ATP + H2O = beta-D-GlcNAc-(1->4)-Mur2Ac(oyl-L-Ala-D-isoglutaminyl-L-Lys-D-Ala-D-Ala)-di-trans,octa-cis-undecaprenyl diphosphate + L-glutamate + ADP + phosphate + H(+) [RHEA:57928]
  beta-D-GlcNAc-(1->4)-Mur2Ac(oyl-L-Ala-gamma-D-Glu-L-Lys-D-Ala-D-Ala)-di-trans,octa-cis-undecaprenyl diphosphate + ATP = beta-D-GlcNAc-(1->4)-Mur2Ac(oyl-L-Ala-gamma-D-O-P-Glu-L-Lys-D-Ala-D-Ala)-di-trans,octa-cis-undecaprenyl diphosphate + ADP [RHEA:59488]
  beta-D-GlcNAc-(1->4)-Mur2Ac(oyl-L-Ala-gamma-D-O-P-Glu-L-Lys-D-Ala-D-Ala)-di-trans,octa-cis-undecaprenyl diphosphate + NH4(+) = beta-D-GlcNAc-(1->4)-Mur2Ac(oyl-L-Ala-D-isoglutaminyl-L-Lys-D-Ala-D-Ala)-di-trans,octa-cis-undecaprenyl diphosphate + phosphate + H(+) [RHEA:57932]
Other members. Genes: G3M99_00710 (A0A6M0GZY7), G3M99_04285 (A0A6M0H007), G3M99_01800 (A0A6M0H0A5), murJ (G3M99_01985, A0A6M0H191), G3M99_01770 (A0A6M0H1V7), G3M99_12780 (A0A6M0H4N2), G3M99_10495 (A0A6M0H4T4)
